Organism: Noviherbaspirillum sedimenti. Proteins placed by automatic annotation (unreviewed entries).

Sub-pathway: FMN from riboflavin (ATP route)
Step 1 of 1: riboflavin kinase (EC 2.7.1.26); FAD synthase (EC 2.7.7.2). Genes: D3878_09395 (A0A3A3G1I0)
  riboflavin + ATP = FMN + ADP + H(+) [RHEA:14357]
  FMN + ATP + H(+) = FAD + diphosphate [RHEA:17237]

Pathway: FMN biosynthesis (cofactor biosynthesis) in Noviherbaspirillum sedimenti.
